# RNA processing > pre-mRNA splicing > U2-type-intron-specific major spliceosome > U2 small nuclear ribonucleoprotein particle (snRNP) > protein factor (U2B)

Organism: Aquilegia oxysepala
Source: MapMan bin assignment (PLAZA 5.0)

Genes assigned to this bin (2):
- Aqoxy5G00765
- Aqoxy4G02180

Identifier: 16.2.1.2.2
Parent bin: RNA processing > pre-mRNA splicing > U2-type-intron-specific major spliceosome > U2 small nuclear ribonucleoprotein particle (snRNP)
